# Galactose metabolism - Anopheles stephensi (Asian malaria mosquito)
KEGG pathway aste00052
Organism: Anopheles stephensi (Asian malaria mosquito) (Eukaryotes > Animals > Insects > Diptera)
Derived from the reference map by orthology, which does not show that the pathway is active here.
Class: Metabolism > Carbohydrate metabolism

Galactose degradation, Leloir pathway, galactose => alpha-D-glucose-1P (module M00632, complete in this genome)
Step 1: D-Galactose <=> alpha-D-Galactose (R10619, EC 5.1.3.3). Catalysed by aldose 1-epimerase: 118503119.
Step 2: alpha-D-Galactose => alpha-D-Galactose 1-phosphate. ATP + alpha-D-Galactose <=> ADP + alpha-D-Galactose 1-phosphate (R01092, EC 2.7.1.6). Catalysed by galactokinase: 118507669.
Step 3: alpha-D-Galactose 1-phosphate + UDP-glucose <=> UDP-alpha-D-galactose + D-Glucose 1-phosphate. UDP-glucose + alpha-D-Galactose 1-phosphate <=> D-Glucose 1-phosphate + UDP-alpha-D-galactose (R00955, EC 2.7.7.12). Catalysed by UDPglucose--hexose-1-phosphate uridylyltransferase: Galt (118506337).
Step 4: UDP-alpha-D-galactose <=> UDP-glucose. UDP-glucose <=> UDP-alpha-D-galactose (R00291, EC 5.1.3.2). Catalysed by UDP-glucose 4-epimerase: Gale (118503095), 118512716.

Further reactions
  D-Galactose <=> Galactitol. D-Galactose + NADH + H+ <=> Galactitol + NAD+ (R01093, EC 1.1.1.21). Catalysed by aldehyde reductase: 118503756, 118503768, 118503769, 118503770, 118503771, 118503778, 118510997.
  D-Tagatose 6-phosphate <=> D-Tagatose 1,6-bisphosphate. D-Tagatose 6-phosphate + ATP <=> D-Tagatose 1,6-bisphosphate + ADP (R03236, EC 2.7.1.11). Catalysed by 6-phosphofructokinase 1: Pfk (118508866).
  D-Tagatose 6-phosphate <=> D-Tagatose 1,6-bisphosphate. CTP + D-Tagatose 6-phosphate <=> CDP + D-Tagatose 1,6-bisphosphate (R03237, EC 2.7.1.11). Catalysed by 6-phosphofructokinase 1: Pfk.
  D-Tagatose 6-phosphate <=> D-Tagatose 1,6-bisphosphate. UTP + D-Tagatose 6-phosphate <=> UDP + D-Tagatose 1,6-bisphosphate (R03238, EC 2.7.1.11). Catalysed by 6-phosphofructokinase 1: Pfk.
  D-Tagatose 6-phosphate <=> D-Tagatose 1,6-bisphosphate. ITP + D-Tagatose 6-phosphate <=> IDP + D-Tagatose 1,6-bisphosphate (R03239, EC 2.7.1.11). Catalysed by 6-phosphofructokinase 1: Pfk.
  D-Galactose <=> Galactitol. D-Galactose + NADPH + H+ <=> Galactitol + NADP+ (R01095, EC 1.1.1.21). Catalysed by aldehyde reductase: 118503756, 118503768, 118503769, 118503770, 118503771, 118503778, 118510997.
  Lactose => alpha-D-Glucose + D-Galactose. Lactose + H2O <=> alpha-D-Glucose + D-Galactose (R01678, EC 3.2.1.23). Catalysed by beta-galactosidase: 118505563, 118505565, 118505566.
  alpha-D-Glucose <=> alpha-D-Glucose 6-phosphate. ATP + alpha-D-Glucose <=> ADP + alpha-D-Glucose 6-phosphate (R01786, EC 2.7.1.1). Catalysed by hexokinase: Hex-A (118508206).
  alpha-D-Glucose 6-phosphate <=> alpha-D-Glucose. alpha-D-Glucose 6-phosphate + H2O <=> alpha-D-Glucose + Orthophosphate (R01788, EC 3.1.3.9). Catalysed by glucose-6-phosphatase: 118513876, 118517093.
  Sucrose => D-Glucose + D-Fructose. Sucrose + H2O <=> D-Fructose + D-Glucose (R00801, EC 3.2.1.20). Catalysed by alpha-glucosidase: 118503243, 118503346, 118503349, 118504346, 118504845, 118509001, 118509002, 118509003, 118509004, 118509005, 118513008; lysosomal alpha-glucosidase: 118505663.
  D-Glucose 1-phosphate <=> UDP-glucose. UTP + D-Glucose 1-phosphate <=> Diphosphate + UDP-glucose (R00289, EC 2.7.7.9). Catalysed by UTP--glucose-1-phosphate uridylyltransferase: UGP (118504743).
  D-Glucose 1-phosphate <=> alpha-D-Glucose 6-phosphate (R00959, EC 5.4.2.2). Catalysed by phosphoglucomutase: Pgm2a (118509161), Pgm1 (118511443).

Modules complete in this genome
  Galactose degradation, Leloir pathway, galactose => alpha-D-glucose-1P (M00632)
  UDP-Gal biosynthesis, Gal => UDP-Gal (M00554)
